GRMZM2G025642 targets
Zea mays, PlantRegMap

Family: NAC
Method: promoter motif matches that lie in conserved elements or pass the FunTFBS conservation filter

Targets with a functional binding site (FunTFBS) (5):
AC204009.3_FG009, GRMZM2G144081, GRMZM2G172605, GRMZM2G312693, GRMZM2G356714

Targets with a motif in a conserved element (24):
AC233872.1_FG003, GRMZM2G008374, GRMZM2G053898, GRMZM2G061202, GRMZM2G062495, GRMZM2G066225, GRMZM2G071996, GRMZM2G075260, GRMZM2G081406, GRMZM2G102878, GRMZM2G124417, GRMZM2G126367, GRMZM2G134067, GRMZM2G139349, GRMZM2G150289, GRMZM2G153586, GRMZM2G160619, GRMZM2G353921, GRMZM2G380088, GRMZM2G399311, GRMZM2G703807, GRMZM5G831200, GRMZM5G885628, GRMZM6G295344
